Pathway: Pentose and glucuronate interconversions - Pseudomonas moorei
KEGG pathway pmor00040
Organism: Pseudomonas moorei (Prokaryotes > Bacteria > other Gammaproteobacteria > Pseudomonas)
The steps and any description are KEGG's general ones. This genome's genes are matched to them by orthology.
Class: Metabolism > Carbohydrate metabolism

## Reactions
  UDP-glucose <=> UDP-glucuronate. UDP-glucose + H2O + 2 NAD+ <=> UDP-glucuronate + 2 NADH + 2 H+ (R00286, EC 1.1.1.22). Catalysed by UDPglucose 6-dehydrogenase: PMm318_A41400.
  D-Xylulose <=> D-Xylulose 5-phosphate. ATP + D-Xylulose <=> ADP + D-Xylulose 5-phosphate (R01639, EC 2.7.1.17). Catalysed by xylulokinase: xylB (PMm318_A44430).
  D-Glucose 1-phosphate => UDP-glucose. UTP + D-Glucose 1-phosphate <=> Diphosphate + UDP-glucose (R00289, EC 2.7.7.9). Catalysed by UTP--glucose-1-phosphate uridylyltransferase: galU (PMm318_A40810).
  2,5-Dioxopentanoate => 2-Oxoglutarate. 2,5-Dioxopentanoate + NADP+ + H2O <=> 2-Oxoglutarate + NADPH + H+ (R00264, EC 1.2.1.26). Catalysed by 2,5-dioxopentanoate dehydrogenase: PMm318_A26510, PMm318_A35400, PMm318_A43210, PMm318_A45920, PMm318_A48600.
  2,5-Dioxopentanoate => 2-Oxoglutarate. 2,5-Dioxopentanoate + NAD+ + H2O <=> 2-Oxoglutarate + NADH + H+ (R11768, EC 1.2.1.-). Catalysed by alpha-ketoglutaric semialdehyde dehydrogenase: PMm318_A20060.
  D-Ribulose 5-phosphate <=> D-Xylulose 5-phosphate (R01529, EC 5.1.3.1). Catalysed by ribulose-phosphate 3-epimerase: rpe (PMm318_A06610).
